Organism: Pardalotus punctatus. Proteins placed by automatic annotation (unreviewed entries).

Member: 4-hydroxybenzoate polyprenyltransferase (EC 2.5.1.39). Genes: Ubiad1 (PARPUN_R09400, A0A7L3I916)
  all-trans-decaprenyl diphosphate + 4-hydroxybenzoate = 4-hydroxy-3-(all-trans-decaprenyl)benzoate + diphosphate [RHEA:44564]
  menadiol + (2E,6E,10E)-geranylgeranyl diphosphate = menaquinol-4 + diphosphate [RHEA:74083]
Other members. Genes: Coq8a (PARPUN_R01485, A0A7L3HYA7), Coq9 (PARPUN_R13550, A0A7L3IRY7)

Pathway: ubiquinone biosynthesis (cofactor biosynthesis) in Pardalotus punctatus.
